UMP biosynthesis via de novo pathway in Aliiruegeria lutimaris

Class: Pyrimidine metabolism. Proteins placed by automatic annotation (unreviewed entries).

Sub-pathway: (S)-dihydroorotate from bicarbonate
Step 1 of 3: carbamoyl-phosphate synthase (glutamine-hydrolyzing) (EC 6.3.5.5); glutaminase (EC 3.5.1.2). Genes: carA (SAMN04488026_101613, A0A1G8T136)
  hydrogencarbonate + L-glutamine + 2 ATP + H2O = carbamoyl phosphate + L-glutamate + 2 ADP + phosphate + 2 H(+) [RHEA:18633]
  L-glutamine + H2O = L-glutamate + NH4(+) [RHEA:15889]
Step 1 of 3: carbamoyl-phosphate synthase (glutamine-hydrolyzing) (EC 6.3.5.5); carbamoyl-phosphate synthase (ammonia) (EC 6.3.4.16). Genes: carB (SAMN04488026_100685, A0A1G8MY39)
  hydrogencarbonate + L-glutamine + 2 ATP + H2O = carbamoyl phosphate + L-glutamate + 2 ADP + phosphate + 2 H(+) [RHEA:18633]
  hydrogencarbonate + NH4(+) + 2 ATP = carbamoyl phosphate + 2 ADP + phosphate + 2 H(+) [RHEA:18029]
Step 2 of 3: aspartate carbamoyltransferase (EC 2.1.3.2). Genes: pyrB (SAMN04488026_10129, A0A1G8QZ72)
  carbamoyl phosphate + L-aspartate = N-carbamoyl-L-aspartate + phosphate + H(+) [RHEA:20013]
Step 3 of 3: dihydroorotase (EC 3.5.2.3). Genes: pyrC (SAMN04488026_101885, A0A1G8U8V2)
  (S)-dihydroorotate + H2O = N-carbamoyl-L-aspartate + H(+) [RHEA:24296]

Sub-pathway: orotate from (S)-dihydroorotate (quinone route)
Step 1 of 1: dihydroorotate dehydrogenase (quinone) (EC 1.3.5.2). Genes: SAMN04488026_105117 (A0A1G9E9B2)
  (S)-dihydroorotate + a quinone = orotate + a quinol [RHEA:30187]

Sub-pathway: UMP from orotate
Step 1 of 2: orotate phosphoribosyltransferase (EC 2.4.2.10). Genes: pyrE (SAMN04488026_101886, A0A1G8UAN4)
  orotidine 5'-phosphate + diphosphate = orotate + 5-phospho-alpha-D-ribose 1-diphosphate [RHEA:10380]
Step 2 of 2: orotidine-5'-phosphate decarboxylase (EC 4.1.1.23). Genes: pyrF (SAMN04488026_105032, A0A1G9E3Z4)
  orotidine 5'-phosphate + H(+) = UMP + CO2 [RHEA:11596]
